Putrescine degradation in Kosakonia cowanii JCM 10956 = DSM 18146

Class: Amine and polyamine degradation. Proteins placed by automatic annotation (unreviewed entries).

Sub-pathway: 4-aminobutanal from putrescine (transaminase route)
Step 1 of 1: diamine transaminase (EC 2.6.1.29); putrescine--2-oxoglutarate transaminase (EC 2.6.1.82). Genes: patA (BWI95_06950, A0A807LAS3)
  an alkane-alpha,omega-diamine + 2-oxoglutarate = an omega-aminoaldehyde + L-glutamate [RHEA:18217]
  cadaverine + 2-oxoglutarate = 5-aminopentanal + L-glutamate [RHEA:61624]
  putrescine + 2-oxoglutarate = 1-pyrroline + L-glutamate + H2O [RHEA:12268]
